# Protein homeostasis > proteolysis > serine-type peptidase activities > chloroplast Clp-type protease complex > plant-specific stabilizing component ClpT

Organism: Chenopodium quinoa
Source: MapMan bin assignment (PLAZA 5.0)

Genes assigned to this bin (5):
- LOC110690249 (ATP-dependent Clp protease ATP-binding subunit CLPT1, chloroplastic-like)
- AUR62010525
- AUR62035047
- AUR62016099
- LOC110702576 (ATP-dependent Clp protease ATP-binding subunit CLPT2, chloroplastic-like)

Identifier: 19.4.2.9.3
Parent bin: Protein homeostasis > proteolysis > serine-type peptidase activities > chloroplast Clp-type protease complex
